Organism: Cucumis sativus
Source: MapMan bin assignment (MapMan store resource 536)

Genes assigned to this bin (2):
- csav3_ung210000
- yp_004849325.1

MapMan bin: Cellular respiration > oxidative phosphorylation > ATP synthase complex > membrane MF0 subcomplex > subunit b
Identifier: 2.4.6.1.2
Parent bin: Cellular respiration > oxidative phosphorylation > ATP synthase complex > membrane MF0 subcomplex
